One subsystem of Gut microbiome atlas model msp_1178, a genome-scale metabolic model of unclassified Muribaculaceae (metagenomic species pangenome msp_1178): 15 reactions.
The model file names no subsystems; reactions are grouped by the subsystem or pathway that their identifiers have in BiGG, VMH, KEGG or MetaCyc, so a group may be only a fragment of its pathway.

1. 5-Aminolevulinate hydro-lyase(adding 5-aminolevulinate and, EC 4.2.1.24
   2 5-Aminolevulinate → 2 H2O + H+ + Porphobilinogen  (cytosol)

2. Porphobilinogen ammonia-lyase (polymerizing), EC 2.5.1.61, 4.3.1.8
   H2O + 4 Porphobilinogen → 4 NH3 + Hydroxymethylbilane  (cytosol)

3. Hydroxymethylbilane hydro-lyase(cyclizing), EC 4.2.1.75
   Hydroxymethylbilane ⇌ H2O + UroporphyrinogenIII  (cytosol)

4. (S)-4-Amino-5-oxopentanoate 4,5-aminomutase, EC 5.4.3.8
   5-Aminolevulinate ⇌ L-Glutamate1-semialdehyde  (cytosol)

5. L-glutamate-semialdehyde: NADP+, EC 1.2.1.70
   NADPH + H+ + L-Glutamyl-tRNA-Glu ⇌ NADP + L-Glutamate1-semialdehyde + tRNA-Glu  (cytosol)

6. L-Glutamate:tRNA(Glu) ligase (AMP-forming), EC 6.1.1.17, 6.1.1.24
   ATP + L-Glutamate + H+ + tRNA-Glu → PPi + AMP + L-Glutamyl-tRNA-Glu  (cytosol)

7. S-Adenosyl-L-methionine:uroporphyrin-III C-methyltransferase, EC 4.99.1.4
   2 H+ + Siroheme → Sirohydrochlorin + Fe2+  (cytosol)

8. S-Adenosyl-L-methionine:uroporphyrin-III C-methyltransferase, EC 1.3.1.76, 2.1.1.107
   NADH + H+ + Sirohydrochlorin → NAD + Precorrin 2  (cytosol)

9. Protoporphyrin ferro-lyase, EC 4.99.1.1
   Protoporphyrin + Fe2+ → Heme + 2 H+  (cytosol)

10. S-Adenosyl-L-methionine:1-precorrin-6Y C5,15-methyltransferase, EC 2.1.1.132
   2 S-Adenosyl-L-methionine + Precorrin 6B ⇌ CO2 + 2 S-Adenosyl-homocysteine + 2 H+ + Precorrin 8  (cytosol)

11. precorrin-6Y:NADP+ oxidoreductase, EC 1.3.1.54
   NADP + Precorrin 6B ⇌ NADPH + H+ + Precorrin 6A  (cytosol)

12. precorrin-6A reductase, EC 1.3.1.54
   NADPH + H+ + Cobalt-precorrin 6 ⇌ NADP + Cobalt-precorrin 6B  (cytosol)

13. cob(I)alamin adenosyltransferase, EC 2.5.1.17
   ATP + Cbl ⇌ Calomide + Triphosphate  (cytosol)

14. ATP:cob(I)yrinic acid-a,c-diamide Cobeta-adenosyltransferase, EC 2.5.1.17
   Triphosphate + Adenosyl cobyrinate diamide → ATP + Cob(I)yrinate diamide  (cytosol)

15. ATP:cobinamide Cobeta-adenosyltransferase, EC 2.5.1.17
   Triphosphate + Adenosyl cobinamide → ATP + Cobinamide  (cytosol)

Subsystem: Porphyrin and chlorophyll metabolism